LOC103833171 targets (part 8 of 8)
Brassica rapa, PlantRegMap

Genes with the motif in their promoter, continued:
LOC103830198 LOC103871384 LOC103846011 LOC103867531 LOC103864472 LOC103839835 LOC103847580 LOC103866735 LOC103840280 LOC103837140 LOC103874923 LOC103837173 LOC103837288 LOC103843708 LOC103856653 LOC103844213 LOC103852788 LOC103867973 LOC103836993 LOC103856908 LOC103862826 LOC103837790 LOC103838730 LOC103852612 LOC103856348
LOC103853824 LOC103855686 LOC103861018 LOC103865808 LOC103833569 LOC103874521 LOC103844621 LOC103833180 LOC103828064 LOC103863717 LOC103851940 LOC103846319 LOC103855232 LOC103833979 LOC103831937 LOC103873647 LOC103841356 LOC103852185 LOC103832756 LOC103832858 LOC103837448 LOC103845352 LOC103847013 LOC103847376 LOC103866448
LOC103838645 LOC103846274 LOC103869089 LOC103874028 LOC103829268 LOC103858303 LOC103839111 LOC103846850 LOC103842029 LOC103840144 LOC103829085 LOC103861679 LOC103862211 LOC103835642 LOC103858407 LOC103855346 LOC103856632 LOC103861803 LOC103844245 LOC103865449 LOC103829809 LOC103833165 LOC103856816 LOC103864927 LOC103831470
LOC103846756 LOC103868278 LOC103848947 LOC103844953 LOC103835813 LOC103873268 LOC103875436 LOC103857447 LOC103858540 LOC103838620 LOC103831595 LOC103832552 LOC103843574 LOC103832955 LOC103866388 LOC103852059 LOC103870116 LOC103853767 LOC103852260 LOC103829503 LOC103832180 LOC103827667 LOC103844690 LOC103871074 LOC103855974
LOC103861211 LOC103854877 LOC103852511 LOC103830630 LOC103832493 LOC103846321 LOC103837808 LOC103874971 LOC103830748 LOC103833513 LOC103854208 LOC103852011 LOC103840257 LOC103827662 LOC103867536 LOC103858642 LOC103862316 LOC103840555 LOC103833057 LOC103867185 LOC103870949 LOC103851710 LOC103841545 LOC103874037 LOC103855467
LOC103856543 LOC103831691 LOC103871054 LOC103859188 LOC103849721 LOC103853154 LOC103860316 LOC103859399 LOC103863839 LOC103839872 LOC103836410 LOC103834295 LOC103873684 LOC103835736 LOC103839311 LOC103866201 LOC103873658 LOC103868285 LOC103873596 LOC103832694 LOC103864473 LOC103873920 LOC103850519 LOC103851465 LOC103872252
LOC103835593 LOC103856747 LOC103864129 LOC103851318 LOC103839834 LOC103862472 LOC103863507 LOC103843513 LOC103849231 LOC103833227 LOC103856813 LOC103835152 LOC103859730 LOC103852613 LOC103854689 LOC103866599 LOC103834997 LOC103862736 LOC103869029 LOC103863632 LOC103853435 LOC103832156 LOC103829696 LOC103848970 LOC103867868
LOC103854973 LOC103849364 LOC103868003 LOC103847006 LOC103831085 LOC103836632 LOC103842440 LOC103841612 LOC103863581 LOC103828505 LOC103830945 LOC103860121 LOC103859239 LOC103842675 LOC103873030 LOC103831564 LOC103849302 LOC103861034 LOC103828947 LOC103852416 LOC103869816 LOC103835148 LOC103843617 LOC103864160 LOC103865668
LOC103856656 LOC103871674 LOC103846627 LOC103861854 LOC103841026 LOC103866484 LOC103831625 LOC103831671 LOC103862137 LOC103848693 LOC103859271 LOC103859042 LOC103874273 LOC103833166 LOC103839622 LOC103835919 LOC103868706 LOC103864717 LOC103834923 LOC103852772 LOC103867568 LOC103864286 LOC103831916 LOC103865919 LOC103849685
LOC103835382 LOC103832140 LOC103850091 LOC103848070 LOC103841570 LOC103854304 LOC103839230 LOC103839594 LOC103865484 LOC103871033 LOC103853490 LOC103872988 LOC103832678 LOC103832540 LOC103858329 TRNAL-CAG LOC103841963 LOC103858463 LOC103865247 LOC103874333 LOC103840923 LOC103860111 LOC103834961 LOC103851312 LOC103842432
LOC103840244 LOC103864562 LOC103870247 LOC103830875 LOC103845927 LOC103868973 LOC103845143 LOC103852166 LOC103851156 LOC103871086 LOC103863345 LOC103855355 LOC103831330 LOC103850261 LOC103851736 LOC103853626 LOC103839793 LOC103873980 LOC103841401 LOC103858240 LOC103859108 LOC103862348 LOC103858780 LOC103872832 LOC103827791
LOC103832804 LOC103850993 LOC103845252 LOC103868544 LOC103851781 LOC103860094 LOC103856301 LOC103830103 LOC103874190 LOC103854465 LOC103858024 LOC103828810 LOC103831918 LOC103853703 LOC103874206 LOC103856728 LOC103847108 LOC103847783 LOC103869475 LOC103847123 LOC103838623 LOC103856306 LOC103854552 LOC103868104 LOC103836202
LOC103836885 LOC103834614 LOC103835087 LOC103842760 LOC103872771 LOC103838100 LOC103835082 LOC103856950 LOC103867412 LOC103846579 LOC103838741 LOC103855883 LOC103832622 LOC103861114 LOC103862328 LOC103840620 LOC103854940 LOC103831723 LOC103850085 LOC103857928 LOC103847067 LOC103869927 LOC103872250 LOC103829369 LOC103857911
LOC103851117 LOC103840316 LOC103834896 LOC103859212 LOC103863922 LOC103875366 LOC103865545 LOC103827520 LOC103848042 LOC103862643 LOC103838829 LOC103847253 LOC103874894 LOC103858878 LOC103863082 LOC103840882 LOC103835858 LOC103835452 LOC103852630 LOC103845991 LOC103871104 LOC103838240 LOC103870446 LOC103837634 LOC103855094
LOC103850387 LOC103865801 LOC103837880 LOC103863175 LOC103834388 LOC103854950 LOC103838353 LOC103856038 LOC103855584 LOC103853707 LOC103844341 LOC103869087 LOC103857128 LOC103828449 LOC103854018 LOC103867372 LOC103861245 LOC103842976 LOC103847328 LOC103856215 LOC103873901 LOC103843391 LOC103855266 LOC103846574 LOC103833198
LOC103835167 LOC103871294 LOC103834739 LOC103850464 LOC103851659 LOC103870281 LOC103844974 LOC103864985 LOC103873230 LOC103833024 LOC103847942 LOC103872588 LOC103839756 LOC103866516 LOC103847225 LOC103851548 LOC103846001 LOC103846697 LOC103861881 LOC103838083 LOC103865075 LOC103834703 LOC103829192 LOC103861423 LOC103849986
LOC103842619 LOC103832963 LOC103853097 LOC103860937 LOC103856240 LOC103855913 LOC103830646 LOC103859499 LOC103843909 LOC103862113 LOC103848867 LOC103866418 LOC103836276 LOC103851024 LOC103843607 LOC103835645 LOC103864365 LOC103861768 LOC103860989 LOC103829531 LOC103831030 LOC103875220 LOC103834801 LOC103859686 LOC103828680
LOC103837342 LOC103864682 LOC103846147 LOC103861977 LOC103830399 LOC103858345 LOC103869409 LOC103855258 LOC103836203 LOC103864904 LOC103871746 LOC103852584 LOC103838692 LOC103835437 LOC103874786 LOC103839284 LOC103831726 LOC103872792 LOC103860822 LOC103833470 LOC103849518 LOC103844674 LOC103830547 LOC103875283 LOC103870950
LOC103841696 LOC103872552 LOC103832231 LOC103827532 LOC103835163 LOC103843587 LOC103872456 LOC103854739 LOC103835744 LOC103836557 LOC103845697 LOC103835879 LOC103870133 LOC103839615 LOC103850856 LOC103838949 LOC103870096 LOC103874308 LOC103831357 LOC103847503 LOC103854627 LOC103870603 LOC103870591 LOC103855476 LOC103828154
LOC103874425 LOC103828991 LOC103851329 LOC103831907 LOC103870307 LOC103834885 LOC103870495 LOC103869592 LOC103858513 LOC103835181 LOC103853561 LOC103865257 LOC103871162 LOC103870828 LOC103874376 LOC103856962 LOC103837908 LOC103837487 LOC103835861 LOC103839999 LOC103863729 LOC103856553 LOC103842756 LOC103856266 LOC103839183
LOC103854186 LOC103865267 LOC103848304 LOC103837976 LOC103872799 LOC103868562 LOC103841029 LOC103855573 LOC103860520 LOC103848842 LOC103836607 LOC103868748 LOC103839005 LOC103857137 LOC103849005 LOC103842870 LOC103830822 LOC103844247 LOC103854644 LOC103859549 LOC103861628 LOC103851176 LOC103867017 LOC103854591 LOC103833701
LOC103838919 LOC103839523 LOC103850817 LOC103833941 LOC103842687 LOC103874422 LOC103848149 LOC103841284 LOC103842653 LOC103840001 LOC103838456 LOC103851689 LOC103845411 LOC103827551 LOC103860049 LOC103863347 LOC103837830 LOC103841577 LOC103854258 LOC103845092 LOC103859724 LOC103858501 LOC103871328 LOC103866261 LOC103843659
LOC103843251 LOC103831274 LOC103840390 LOC103828966 LOC103842068 LOC103864952 LOC103829662 LOC103836087 LOC103863254 LOC103839070 LOC103873379 LOC103856182 LOC103833933 LOC103839739 LOC103851054 LOC103861063 LOC103874909 LOC103847254 LOC103829277 LOC103875004 LOC103836800 LOC103854038 LOC103868336 LOC103857089 LOC103840617
LOC103856723 LOC103860476 LOC103871602 LOC103844842 LOC103857375 LOC103870404 LOC103829642 LOC103863081 LOC103856985 LOC103858330 LOC103868720 LOC103867609 LOC103874369 LOC103838654 LOC103850078 LOC103871144 LOC103845800 LOC103843287 LOC103833923 LOC103851301 LOC103869677 LOC103849184 LOC103846966 LOC103850534 LOC103871886
LOC103872956 LOC103832259 LOC103851587 LOC103858203 LOC103862554 LOC103851642 LOC103833351 LOC103862334 LOC103834553 LOC103863765 LOC103837115 LOC103830400 LOC103828191 LOC103870019 LOC103858470 LOC103832569 LOC103840955 LOC103853759 LOC103850831 LOC103861336 LOC103845038 LOC103842179 LOC103861276 LOC103834200 LOC103873047
LOC103833125 LOC103870089 LOC103864511 LOC103862797 LOC103868150 LOC103860102 LOC103856495 LOC103842458 LOC103849759 LOC103842565 LOC103828913 LOC103868575 LOC103840749 LOC103836825 LOC103852112 LOC103831524 LOC103834750 LOC103864648 LOC103836138 LOC103842964 LOC103871071 LOC103857052 LOC103855289 LOC103875055 LOC103841966
LOC103858252 LOC103844964 LOC103827978 LOC103834440 LOC103863510 LOC103843821 LOC103845886 LOC103827665 LOC103831924 LOC103828185 LOC103828048 LOC103835926 LOC103866463 LOC103854395 LOC103847714 LOC103839113 LOC103831037 LOC103836906 LOC103834236 LOC103860608 LOC103871941 LOC103845471 LOC103851346 LOC103850485 LOC103857924
LOC103859718 LOC103853609 LOC103849970 LOC103868952 LOC103873286 LOC103866547 LOC103870304 LOC103851574 LOC103835596 LOC103857849 LOC103856008 LOC103857729 LOC103852955 LOC103833294 LOC103851349 LOC103847662 LOC103867289 LOC103835463 LOC103872244 LOC103847832 LOC103865048 LOC103851688 LOC103852296 LOC103856527 LOC103842890
LOC103834951 LOC103862252 LOC103842726 LOC103850837 LOC103839774 LOC103843604 LOC103828012 LOC103870282 LOC103873838 LOC103854731 TRNAP-AGG LOC103829236 LOC103845089 LOC103850045 LOC103831366 LOC103860994 LOC103866745 LOC103853887 LOC103835737 LOC103867174 LOC103828571 LOC103839598 LOC103875214 LOC103862063 LOC103851816
LOC103844626 LOC103875075 LOC103857444 LOC103846111 LOC103828961 LOC103843401 LOC103846135 LOC103850036 LOC103864732 LOC103874578 LOC103874106 LOC103870996 LOC103835594 LOC103859617 LOC103845615 LOC103869694 LOC103856336 LOC103840256 LOC103838254 LOC103872946 LOC103857037 LOC103841752 LOC103832613 LOC103863746 LOC103852875
LOC103866478 LOC103873670 LOC103874768 LOC103846127 LOC103872058 LOC103830989 LOC103875260 LOC103862769 LOC103870823 LOC103852639 LOC103868481 LOC103830068 LOC103831254 LOC103872575 LOC103860957 LOC103872010 LOC103839176 LOC103865916 LOC103875159 LOC103873389 LOC103845167 LOC103841445 LOC103874133 LOC103831602 LOC103840445
LOC103870074 LOC103840023 LOC103849785 LOC103865998 LOC103871734 LOC103849932 LOC103845468 LOC103846103 LOC103852777 LOC103855810 LOC103852567 LOC103846443 LOC103864921 LOC103833997 LOC103854782 LOC103848053 LOC103864545 LOC103861966 LOC103852655 LOC103840131 LOC103838073 LOC103853797 LOC103871920 LOC103835669 LOC103854212
LOC103847058 LOC103840947 LOC103865643 LOC103837646 LOC103834932 LOC103846445 LOC103853593 LOC103843220 LOC103860738 LOC103845321 LOC103829147 LOC103868168 LOC103862863 LOC103840978 LOC103851690 LOC103872417 LOC103836548 LOC103856405 LOC103868461 LOC103841440 LOC103838311 LOC103849158 LOC103827974 LOC103860672 LOC103843721
LOC103828396 LOC103834757 LOC103866977 LOC103828146 LOC103871739 LOC103853181 LOC103841706 LOC103844403 LOC103862353 LOC103870480 LOC103859339 LOC103835961 LOC103829029 LOC103855261 LOC103860339 LOC103827781 LOC103849172 LOC103855868 LOC103863810 LOC103831763 LOC103863287 LOC103855404 LOC103870277 LOC103854865 LOC103864984
LOC103869107 LOC103853415 LOC103872357 LOC103830454 LOC103862720 LOC103874644 LOC103874725 LOC103828963 LOC103851823 LOC103863833 LOC103875255 LOC103855255 LOC103842482 LOC103865454 LOC103833079 LOC103874112 LOC103842250 LOC103856748 LOC103869015 LOC103853091 LOC103874746 LOC103866195 LOC103854560 LOC103857252 LOC103867091
LOC103830376 LOC103831098 LOC103864737 LOC103864069 LOC103836402 LOC103865397 LOC103867832 LOC103864747 LOC103836190 LOC103844271 LOC103862210 LOC103829119 LOC103869188 LOC103844393 LOC103872279 LOC103850468 LOC103860757 LOC103828679 LOC103832013 LOC103860599 LOC103864265 LOC103832967 LOC103855538 LOC103859832 LOC103868252
LOC103861434 LOC103859396 LOC103831315 LOC103846744 LOC103828591 LOC103848482 LOC103850753 LOC103852122 LOC103859833 LOC103866105 LOC103831250 LOC103845366 LOC103856078 LOC103827716 LOC103856081 LOC103853884 LOC103846291 LOC103833119 LOC103828060 LOC103835805 LOC103834371 LOC103860815 LOC103837254 LOC103836265 LOC103851656
LOC103837258 LOC103870514 LOC103832792 TRNASTOP-UCA LOC103872221 LOC103861355 LOC103838547 LOC103857631 LOC103837033 LOC103867360 LOC103870856 LOC103864140 LOC103842050 LOC103859942 LOC103867015 LOC103844235 LOC103869120 LOC103837701 LOC103834678 LOC103840495 LOC103863544 LOC103875298 LOC103858922 LOC103840392 LOC103870437
LOC103850944 LOC103851795 LOC103856756 LOC103855516 LOC103872561 LOC103854694 LOC103844003 LOC103868867 LOC103840651 LOC103858933 LOC103837267 LOC103856963 LOC103834800 LOC103837071 LOC103845394 LOC103845456 LOC103867796 LOC103865745 LOC103856955 LOC103835060 LOC103836604 LOC103873591 LOC103845904 LOC103831867 LOC103840807
LOC103869092 LOC103874635 LOC103845931 LOC103836113 LOC103830482 LOC103855156 LOC103866858 LOC103872135 LOC103842868 LOC103869452 LOC103869008 LOC103838796 LOC103874246 LOC103834218 LOC103871502 LOC103827657 LOC103855212 LOC103838213 LOC103857774 LOC103851025 LOC103869011 LOC103845688 LOC103828006 LOC103851725 LOC103865074
LOC103830918 LOC103845181 LOC103870079 LOC103841438 LOC103841167 LOC103874848 LOC103859621 LOC103853135 LOC103852815 LOC103839819 LOC103867572 LOC103839998 LOC103847507 LOC103870369 LOC103850165 LOC103869769 LOC103829432 LOC103834038 LOC103834794 LOC103835361 LOC103867812 LOC103851536 LOC103859151 LOC103858779 LOC103861820
LOC103860800 LOC103869851 LOC103844688 LOC103861787 LOC103864666 LOC103834077 LOC103859497 LOC103870355 LOC103850680 LOC103846435 LOC103851913 LOC103830911 LOC103870257 LOC103856363 LOC103845103 LOC103846007 LOC103836866 LOC103833772 LOC103858963 LOC103840828 LOC103844153 LOC103837370 LOC103852873 LOC103839558 LOC103865508
LOC103865538 LOC103851797 LOC103829157 LOC103848504 LOC103836693 LOC103862893 TRNAL-AAG LOC103872190 LOC103852353 LOC103839847 LOC103855582 LOC103845563 LOC103836180 LOC103854533 LOC103849771 LOC103836570 LOC103855272 LOC103853756 LOC103873403 LOC103869839 LOC103844490 LOC103867992 LOC103864258 LOC103854769 LOC103870029
LOC103850895 LOC103857262 LOC103872822 LOC103853944 LOC103845324 LOC103849669 LOC103854050 LOC103855333 LOC103854888 LOC103874710 LOC103871997 LOC103840383 LOC103845035 LOC103873029 LOC103851193 LOC103867581 LOC103866352 LOC103857197 LOC103860820 LOC103869207 LOC103867990 LOC103841789 LOC103866521 LOC103848844 LOC103834583
LOC103835144 LOC103836524 LOC103832371 LOC103846045 LOC103861317 LOC103835355 LOC103864724 LOC103873957 LOC103872494 LOC103862762 LOC103867549 LOC103837190 LOC103830881 LOC103843171 LOC103842937 LOC103835213 LOC103871211 LOC103860633 LOC103836310 LOC103867305 LOC103849284 LOC103871195 LOC103842106 LOC103837262 LOC103832006
LOC103848550 LOC103839820 LOC103854825 LOC103848993 LOC103843088 LOC103858967 LOC103846477 LOC103833944 LOC103834922 LOC103865795 LOC103840192 LOC103859592 LOC103856319 LOC103837637 LOC103869936 LOC103833347 LOC103839109 LOC103863915 LOC103840489 LOC103858245 LOC103845065 LOC103836953 LOC103852709 LOC103832801 LOC103831230
LOC103864254 LOC103832244 LOC103874613 LOC103846454 LOC103857528 LOC103860491 LOC103837270 LOC103866891 LOC103853732 LOC103835752 LOC103865871 LOC103835903 LOC103828706 LOC103855038 LOC103872431 LOC103866604 LOC103830447 LOC103842297 LOC103835536 LOC103833307 LOC103872759 LOC103865233 LOC103851203 LOC103852792 LOC103849586
LOC103850394 LOC103855427 LOC103860807 LOC103845104 LOC103864936 LOC103841988 LOC103872022 LOC103867666 LOC103857085 LOC103859403 LOC103862035 LOC103855563 LOC103859607 LOC103857921 LOC103852660 LOC103872541 LOC103871934 LOC103830508 LOC103874305 LOC103869548 LOC103860971 LOC103868536 LOC103858337 LOC103867135 LOC103870712
LOC103874747 LOC103844317 LOC103852066 LOC103840164 LOC103851257 LOC103875226 LOC103830826 LOC103841409 LOC103830859 LOC103854640 LOC103864035 LOC103837406 LOC103836864 LOC103869771 LOC103839620 LOC103840816 LOC103863925 LOC103872369 LOC103871942 LOC103868215 LOC103843069 LOC103860231 LOC103856490 LOC103850969 LOC103867299
LOC103834455 LOC103838860 LOC103874281 LOC103835176 LOC103858015 LOC103854104 LOC103832502 LOC103860724 LOC103855620 LOC103854986 LOC103843884 LOC103850941 LOC103854656 LOC103872846 LOC103858103 LOC103870352 LOC103842027 LOC103855560 LOC103840482 LOC103836016 LOC103838229 LOC103846129 LOC103827553 LOC103832610 LOC103838092
LOC103863998 LOC103846523 LOC103865259 LOC103831155 LOC103852896 LOC103835233 LOC103849218 LOC103828450 LOC103832298 LOC103856143 LOC103861804 LOC103854664 LOC103856353 LOC103840535 LOC103833391 LOC103865490 LOC103857731 LOC103842001 LOC103869491 LOC103830883 LOC103873515 LOC103839333 LOC103831081 LOC103834649 LOC103846264
LOC103862988 LOC103871907 LOC103838084 LOC103867659 LOC103859545 LOC103832331 LOC103850965 LOC103874458 LOC103834621 LOC103846796 LOC103835893 LOC103856443 LOC103845760 LOC103851523 LOC103872000 LOC103873171 LOC103861254 LOC103870925 LOC103863134 LOC103857499 LOC103855298 LOC103837474 LOC103859015 LOC103845447 LOC103873618
LOC103845420 LOC103832969 LOC103861956 LOC103836729 LOC103838089 LOC103844579 LOC103851674 LOC103864923 LOC103856230 LOC103832214 LOC103828181 LOC103868772 LOC103870425 LOC103838823 LOC103829354 LOC103866040 LOC103836945 LOC103853343 LOC103831272 LOC103852343 LOC103828654 LOC103851672 LOC103872070 LOC103851720 LOC103861465
LOC103868192 LOC103838936 LOC103830257 LOC103842007 LOC103841129 LOC103859628 LOC103874109 LOC103840233 LOC103859420 LOC103866912 LOC103872557 LOC103869130 LOC103872461 LOC103840062 LOC103833035 LOC103847214 LOC103874831 LOC103834982 LOC103842347 LOC103829782 LOC103844984 LOC103838289 LOC103849341 LOC103829349 LOC103850061
LOC103861352 LOC103828084 LOC103872246 LOC103834159 LOC103857649 LOC103872829 LOC103841313 LOC103837921 LOC103860891 LOC103865299 LOC103857860 LOC103858669 LOC103845735 LOC103870952 LOC103846836 LOC103866510 LOC103861949 LOC103873257 LOC103844886 LOC103827902 LOC103874149 LOC103856095 LOC103857199 LOC103871331 LOC103855916
LOC103841340 LOC103845595 LOC103848073 LOC103840393 LOC103853116 LOC103853202 LOC103873995 LOC103830115 LOC103858930 LOC103841248 LOC103830605 LOC103836785 LOC103850066 LOC103829655 LOC103834619 LOC103866703 LOC103868402 LOC103848806 LOC103833348 LOC103866541 LOC103870273 LOC103865706 LOC103835639 LOC103863118 LOC103871192
LOC103855746 LOC103849428 LOC103866584 LOC103839168 LOC103854687 LOC103875236 LOC103835195 LOC103866139 LOC103865826 LOC103827715 LOC103857117 LOC103849023 LOC103833043 LOC103828658 LOC103839377 LOC103843244 LOC103856047 LOC103860925 LOC103834053 LOC103847531 LOC103853673 LOC103865974 LOC103868976 LOC103855723 LOC103866036
LOC103846184 LOC103834283 LOC103829159 LOC103859383 LOC103851794 LOC103866425 LOC103869971 LOC103856355 LOC103837103 LOC103852758 LOC103872914 LOC103862369 LOC103836526 LOC103860086 LOC103867630 LOC103862551 TRNAD-GUC LOC103842641 LOC103850152 LOC103873296 LOC103874869 LOC103849281 LOC103833753 LOC103831446 LOC103836833
LOC103858678 LOC103869898 LOC103834973 LOC103844371 LOC103848343 LOC103838088 LOC103864763 LOC103853696 LOC103839624 LOC103874652 LOC103864611 LOC103854569 LOC103869067 LOC103847460 LOC103848475 LOC103850409 LOC103828587 LOC103829881 LOC103875124 LOC103864256 LOC103838699 LOC103842362 LOC103850090 LOC103843596 LOC103870371
LOC103859791 LOC103850004 LOC103869595 LOC103840389 LOC103858073 LOC103840552 LOC103864584 LOC103866298 LOC103855225 LOC103845098 LOC103856126 LOC103837296 LOC103873067 LOC103872509 MIR167B LOC103869666 LOC103843255 LOC103830561 LOC103868160 LOC103844998 LOC103847288 LOC103846323 LOC103856179 LOC103845623 LOC103857340
LOC103837844 LOC103856625 LOC103833655 LOC103849561 LOC103862722 LOC103847311 LOC103836483 LOC103836317 LOC103829320 LOC103871096 LOC103831147 LOC103852654 LOC103874179 LOC103843901 LOC103864247 LOC103844969 LOC103857817 LOC103845322 LOC103859516 LOC103866326 LOC103830374 LOC103845066 LOC103857396 LOC103872550 LOC103859486
LOC103850896 LOC103828549 LOC103842091 LOC103844196 LOC103870298 LOC103843578 LOC103857661 LOC103852092 LOC103873739 LOC103841769 LOC103855378 LOC103854509 LOC103844349 LOC103847155 LOC103855316 LOC103859471 LOC103855452 LOC103847372 LOC103852734 LOC103856949 LOC103856296 LOC103865057 LOC103853016 LOC103852953 LOC103870053
LOC103851413 LOC103859064 LOC103841130 LOC103841420 LOC103862262 LOC103836884 LOC103865258 LOC103843146 LOC103857958 LOC103864107 LOC103838587 LOC103837433 LOC103852358 LOC103865752 LOC103855315 LOC103832181 LOC103863339 LOC103869281 LOC103866997 LOC103857043 LOC103859604 LOC103869288 LOC103872875 LOC103829188 LOC103864879
LOC103867998 LOC103835179 LOC103856201 LOC103831989 LOC103857587 LOC103864367 LOC103851305 LOC103830656 LOC103864034 LOC103872340 LOC103866098 LOC103854646 LOC103859987 LOC103871047 LOC103857343 LOC103857451 TRNAA-AGC LOC103870936 LOC103867417 LOC103854615 LOC103843973 LOC103833815 LOC103858438 LOC103855055 LOC103870384
LOC103867618 LOC103856679 LOC103859484 LOC103873384 LOC103852324 LOC103846602 LOC103853087 LOC103865651 LOC103842336 LOC103839045 LOC103843332 LOC103857782 LOC103871582 LOC103873026 LOC103847273 LOC103858205 LOC103869888 LOC103852071 LOC103870405 LOC103875091 LOC103874384 LOC103833838 LOC103875101 LOC103868941 LOC103830409
LOC103838351 LOC103834667 LOC103839239 LOC103840766 LOC103840178 LOC103867511 LOC103867957 LOC103871404 LOC103864710 LOC103859663 LOC103833496 LOC103836163 LOC103851787 LOC103830143 LOC103834736 LOC103859180 LOC103861995 LOC103863500 LOC103844437 LOC103848047 LOC103854879 LOC103844968 LOC103853602 LOC103861603 LOC103868732
LOC103867542 LOC103865491 LOC103839182 LOC103857876 LOC103857783 LOC103862844 LOC103858198 LOC103838464 LOC103833039 LOC103872814 LOC103828627 LOC103843777 LOC103858210 LOC103874063 LOC103870445 LOC103838905 LOC103869606 LOC103844685 LOC103869911 LOC103838055 LOC103842772 LOC103847482 LOC103868200 LOC103871268 LOC103834109
LOC103836713 LOC103852414 LOC103839227 LOC103864366 LOC103869756 LOC103836018 LOC103833052 LOC103870728 LOC103828279 LOC103839830 LOC103869253 LOC103841101 LOC103864626 LOC103842000 LOC103835707 LOC103862933 LOC103844589 LOC103839807 LOC103828468 LOC103831271 LOC103867093 LOC103831545 LOC103846996 LOC103842124 LOC103835444
LOC103841046 LOC103849906 LOC103850565 LOC103837620 LOC103850978 LOC103837783 LOC103831160 LOC103852798 LOC103844859 LOC103835359 LOC103859069 LOC103846656 LOC103838279 LOC103859534 LOC103841353 LOC103854364 LOC103864381 LOC103828492 LOC103865737 LOC103857178 LOC103871833 LOC103872168 LOC103831435 LOC103857629 LOC103872500
LOC103863145 LOC103846000 LOC103861847 LOC103855253 LOC103827871 LOC103863410 LOC103861427 LOC103863306 LOC103867000 LOC103852045 LOC103839742 LOC103841845 LOC103851550 LOC103840804 LOC103830796 LOC103857636 LOC103850608 LOC103832642 LOC103872085 LOC103853224 LOC103859714 LOC103831145 LOC103861226 LOC103871128 LOC103844114
LOC103863448 LOC103842831 LOC103852778 LOC103869221 LOC103859683 LOC103870887 LOC103868594 LOC103858285 LOC103839781 LOC103843197 LOC103865669 LOC103842942 LOC103861265 LOC103870421 LOC103870838 LOC103854574 LOC103836972 LOC103833629 LOC103844189 LOC103843902 LOC103836219 LOC103849290 LOC103847329 LOC103871643 LOC103875327
LOC103839163 LOC103856302 LOC103847234 LOC103836492 LOC103850660 LOC103867138 LOC103834696 MIR167A LOC103855877 LOC103872731 LOC103854758 LOC103871289 LOC103855375 LOC103872715 LOC103856991 LOC103846904 LOC103838705 LOC103854993 LOC103873585 LOC103846782 LOC103832679 LOC103848826 LOC103869720 LOC103860675 LOC103847052
LOC103858801 LOC103865703 LOC103834668 LOC103857834 LOC103830370 LOC103850431 LOC103850201 LOC103846740 LOC103866812 LOC103861861 LOC103840315 LOC103853073 LOC103837774 LOC103834827 LOC103832011 LOC103868128 LOC103851402 LOC103840868 LOC103846644 LOC103860932 LOC103874025 LOC103861561 LOC103872862 LOC103843663 LOC103863023
LOC103847157 LOC103854297 LOC103859043 LOC103830608 LOC103857353 LOC103854185 LOC103861080 LOC103834269 LOC103870658 LOC103835888 LOC103861451 LOC103862889 LOC103840784 LOC103839369 LOC103871698 LOC103872797 LOC103874939 LOC103856090 LOC103855260 LOC103848095 LOC103840903 LOC103859222 LOC103868570 LOC103854674 LOC103854373
LOC103863907 LOC103836442 LOC103847713 LOC103866038 LOC103831884 LOC103875446 LOC103860755 LOC103866704 LOC103843319 LOC103866073 LOC103853960 LOC103869615 LOC103854391 LOC103859098 LOC103862758 LOC103858935 LOC103843366 LOC103829481 LOC103855014 LOC103846742 LOC103828297 LOC103831195 LOC103837893 LOC103852796 LOC103850415
LOC103852789 LOC103842055
